Organism: Pseudothauera rhizosphaerae. Proteins placed by automatic annotation (unreviewed entries).

Sub-pathway: glutathione from L-cysteine and L-glutamate
Step 2 of 2: glutathione synthase (EC 6.3.2.3). Genes: gshB (E6O51_07495, A0A4S4AQH6)
  gamma-L-glutamyl-L-cysteine + glycine + ATP = glutathione + ADP + phosphate + H(+) [RHEA:13557]

Pathway: glutathione biosynthesis (sulfur metabolism) in Pseudothauera rhizosphaerae.
